# Carbohydrate metabolism > starch metabolism > degradation > hydrolysis and phosphorolysis > plastidial alpha-glucan phosphorylase

Organism: Utricularia gibba
Source: MapMan bin assignment (PLAZA 5.0)

Genes assigned to this bin (1):
- unitig_85.g27150

Identifier: 3.2.3.3.4
Parent bin: Carbohydrate metabolism > starch metabolism > degradation > hydrolysis and phosphorolysis
